MapMan bin: Protein biosynthesis > ribosome biogenesis > rRNA biosynthesis > post-transcriptional rRNA modification > pseudouridylation > H/ACA small nucleolar ribonucleoprotein (snoRNP) rRNA pseudouridylation complex > non-core component Nhp2/Naf1
Species: Cucumis sativus
Database: MapMan bin assignment (MapMan store resource 536)
Identifier: 17.1.1.2.2.1.4
Parent bin: Protein biosynthesis > ribosome biogenesis > rRNA biosynthesis > post-transcriptional rRNA modification > pseudouridylation > H/ACA small nucleolar ribonucleoprotein (snoRNP) rRNA pseudouridylation complex

Genes assigned to this bin (1):
- csav3_2g036510
